Organism: Scleropages formosus. Proteins placed by automatic annotation (unreviewed entries).

Sub-pathway: AMP from 3',5'-cyclic AMP
Step 1 of 1: 3',5'-cyclic-AMP phosphodiesterase (EC 3.1.4.53). Genes: pde4ba (A0A8C9QZR2), PDE4B (A0A8C9RN72), pde8b (A0A8C9S1Z2), LOC108919708 (A0A8C9S7N1), pde4cb (A0A8C9SBV9), pde4a (A0A8C9SJ53), pde4d (A0A8C9SMF7), LOC108919746 (A0A8C9SNS7), ENSSFOG00015027907.1 (A0A8C9TL48), ENSSFOG00015018791.2 (A0A8C9V6B5), ENSSFOG00015025744.1 (A0A8C9VT52)
  3',5'-cyclic AMP + H2O = AMP + H(+) [RHEA:25277]

Not placed at a step:
Other members. Genes: pde8a (A0A8C9RV14), PDE8A (A0A8C9S517), pde8b (A0A8C9WB63)

Pathway: 3',5'-cyclic AMP degradation (purine metabolism) in Scleropages formosus.
